Alanine, aspartate and glutamate metabolism - Staphylococcus muscae
KEGG pathway smus00250
Organism: Staphylococcus muscae (Prokaryotes > Bacteria > Bacilli > Staphylococcus)
Projected from a reference pathway through KEGG orthologs, so not all of it need apply to this organism.
Only part of this genome's gene assignments is listed here.
Class: Metabolism > Amino acid metabolism

## Reactions
  4-Aminobutanoate <=> Succinate semialdehyde. 4-Aminobutanoate + 2-Oxoglutarate <=> Succinate semialdehyde + L-Glutamate (R01648, EC 2.6.1.19). Catalysed by 4-aminobutyrate aminotransferase: C7J88_09365.
  L-Glutamate <=> Ammonia + 2-Oxoglutarate. L-Glutamate + NAD+ + H2O <=> 2-Oxoglutarate + Ammonia + NADH + H+ (R00243, EC 1.4.1.2). Catalysed by glutamate dehydrogenase: C7J88_10065.
  L-Glutamate => L-Glutamine. ATP + L-Glutamate + Ammonia <=> ADP + Orthophosphate + L-Glutamine (R00253, EC 6.3.1.2). Catalysed by glutamine synthetase: glnA (C7J88_01420).
  L-Glutamine => Ammonia + L-Glutamate. L-Glutamine + H2O <=> L-Glutamate + Ammonia (R00256, EC 3.5.1.2, 6.3.5.5). Catalysed by carbamoyl-phosphate synthase large subunit: C7J88_00780; carbamoyl-phosphate synthase small subunit: C7J88_00775; phosphoribosylformylglycinamidine synthase subunit PurQ / glutaminase: C7J88_00220.
  L-Glutamine => Carbamoyl phosphate. 2 ATP + L-Glutamine + HCO3- + H2O <=> 2 ADP + Orthophosphate + L-Glutamate + Carbamoyl phosphate (R00575, EC 6.3.5.5). Catalysed by carbamoyl-phosphate synthase large subunit: C7J88_00780; carbamoyl-phosphate synthase small subunit: C7J88_00775.
  2-Oxoglutaramate => 2-Oxoglutarate. 2-Oxoglutaramate + H2O <=> 2-Oxoglutarate + Ammonia (R00269, EC 3.5.1.3). Catalysed by omega-amidase: C7J88_04445.
  L-Glutamine => D-Glucosamine 6-phosphate. L-Glutamine + D-Fructose 6-phosphate <=> L-Glutamate + D-Glucosamine 6-phosphate (R00768, EC 2.6.1.16). Catalysed by glutamine---fructose-6-phosphate transaminase (isomerizing): glmS (C7J88_05025).
  L-Glutamine => 5-Phosphoribosylamine. 5-Phosphoribosylamine + Diphosphate + L-Glutamate <=> L-Glutamine + 5-Phospho-alpha-D-ribose 1-diphosphate + H2O (R01072, EC 2.4.2.14). Catalysed by amidophosphoribosyltransferase: C7J88_00230.
  (S)-1-Pyrroline-5-carboxylate <=> L-Glutamate. (S)-1-Pyrroline-5-carboxylate + NAD+ + 2 H2O <=> L-Glutamate + NADH + H+ (R00707, EC 1.2.1.88). Catalysed by 1-pyrroline-5-carboxylate dehydrogenase: pruA (C7J88_10055).
  (S)-1-Pyrroline-5-carboxylate <=> L-Glutamate. (S)-1-Pyrroline-5-carboxylate + NADP+ + 2 H2O <=> L-Glutamate + NADPH + H+ (R00708, EC 1.2.1.88). Catalysed by 1-pyrroline-5-carboxylate dehydrogenase: pruA.
  Pyruvate => L-Alanine. L-Alanine + NAD+ + H2O <=> Pyruvate + Ammonia + NADH + H+ (R00396, EC 1.4.1.1). Catalysed by alanine dehydrogenase: ald (C7J88_01465).
  2-Oxosuccinamate => Oxaloacetate. 2-Oxosuccinamate + H2O <=> Oxaloacetate + Ammonia (R00348, EC 3.5.1.3). Catalysed by omega-amidase: C7J88_04445.
  L-Asparagine => L-Aspartate. L-Asparagine + H2O <=> L-Aspartate + Ammonia (R00485, EC 3.5.1.1). Catalysed by L-asparaginase: C7J88_02570.
  L-Aspartate => N6-(1,2-Dicarboxyethyl)-AMP. GTP + IMP + L-Aspartate <=> GDP + Orthophosphate + N6-(1,2-Dicarboxyethyl)-AMP (R01135, EC 6.3.4.4). Catalysed by adenylosuccinate synthase: C7J88_07275.
  N6-(1,2-Dicarboxyethyl)-AMP => Fumarate. N6-(1,2-Dicarboxyethyl)-AMP <=> Fumarate + AMP (R01083, EC 4.3.2.2). Catalysed by adenylosuccinate lyase: C7J88_04265.
  L-Aspartate => N-Carbamoyl-L-aspartate. Carbamoyl phosphate + L-Aspartate <=> Orthophosphate + N-Carbamoyl-L-aspartate (R01397, EC 2.1.3.2). Catalysed by aspartate carbamoyltransferase catalytic subunit: C7J88_00765.
  L-Aspartate => N-(L-Arginino)succinate. ATP + L-Citrulline + L-Aspartate <=> AMP + Diphosphate + N-(L-Arginino)succinate (R01954, EC 6.3.4.5). Catalysed by argininosuccinate synthase: C7J88_10085.
  N-(L-Arginino)succinate => Fumarate. N-(L-Arginino)succinate <=> Fumarate + L-Arginine (R01086, EC 4.3.2.1). Catalysed by argininosuccinate lyase: argH (C7J88_10080).
